Bacterial secretion system - Ornithinimicrobium ciconiae
KEGG pathway orz03070
Organism: Ornithinimicrobium ciconiae (Prokaryotes > Bacteria > Actinomycetota > Ornithinimicrobium)
Genes are placed on KEGG's reference pathway by orthology. The organism may not use every step.
Class: Environmental Information Processing > Membrane transport

Gram-negative bacteria secrete a wide range of proteins whose functions include biogenesis of organelles, such as pilli and flagella, nutrient acquisition, virulence, and efflux of drugs and other toxins. Six distinct secretion systems have been shown to mediate protein export through the inner and outer membranes of Gram-negative bacteria. These pathways are highly conserved throughout the Gram-negative bacterial species. In Gram-positive bacteria, secreted proteins are commonly translocated across the single membrane by the Sec pathway or the two-arginine (Tat) pathway.

## Genes
- secD (FNH13_10185): protein translocase subunit SecD [K03072]
- secF (FNH13_10190): protein translocase subunit SecF [K03074]
- secE (FNH13_04975): preprotein translocase subunit SecE [K03073]
- secG (FNH13_11325): preprotein translocase subunit SecG [K03075]
- secY (FNH13_05180): preprotein translocase subunit SecY [K03076]
- yajC (FNH13_10180): preprotein translocase subunit YajC [K03210]
- yidC (FNH13_01365): membrane protein insertase YidC [K03217]
- FNH13_04295: YidC/Oxa1 family membrane protein insertase [K03217]
- secA (FNH13_13560): preprotein translocase subunit SecA [K03070; EC 7.4.2.8]
- ftsY (FNH13_13140): signal recognition particle-docking protein FtsY [K03110]
- FNH13_13130: signal recognition particle protein [K03106; EC 3.6.5.4]
- FNH13_10830: Sec-independent protein translocase subunit TatA [K03116]
- FNH13_05640: Sec-independent protein translocase TatB [K03117]
- tatC (FNH13_10825): twin-arginine translocase subunit TatC [K03118]
